Chromatin organisation > nucleosome remodeling > SWI/SNF chromatin remodeling complexes > plant-specific components > component DSSP-related
Lolium perenne, MapMan bin assignment (PLAZA 5.0)

Identifier: 12.4.1.3.3
Parent bin: Chromatin organisation > nucleosome remodeling > SWI/SNF chromatin remodeling complexes > plant-specific components

Genes assigned to this bin (2):
- V3.Lp_chr4_0G14846
- V3.Lp_chr4_0G29840
